Phosphatidylethanolamine biosynthesis in Stentor coeruleus

Class: Phospholipid metabolism. Proteins placed by automatic annotation (unreviewed entries).

Other members. Genes: SteCoe_31071 (A0A1R2B285), SteCoe_28930 (A0A1R2B745), SteCoe_28365 (A0A1R2B8G4), SteCoe_24937 (A0A1R2BGS3), SteCoe_23486 (A0A1R2BJR9), SteCoe_21948 (A0A1R2BNJ3), SteCoe_19180 (A0A1R2BUR2), SteCoe_18958 (A0A1R2BV84), SteCoe_18011 (A0A1R2BXF5)
